Fatty acid beta-oxidation in Jatropha curcas

Class: Lipid metabolism. Proteins placed by automatic annotation (unreviewed entries).

Member: enoyl-CoA hydratase (EC 4.2.1.17); 3-hydroxybutyryl-CoA epimerase (EC 5.1.2.3); Delta(3)-Delta(2)-enoyl-CoA isomerase (EC 5.3.3.8). Genes: JCGZ_18897 (A0A067JVA8), JCGZ_07264 (A0A067KFE1)
  a (3S)-3-hydroxyacyl-CoA = a (2E)-enoyl-CoA + H2O [RHEA:16105]
  a 4-saturated-(3S)-3-hydroxyacyl-CoA = a (3E)-enoyl-CoA + H2O [RHEA:20724]
  (3S)-3-hydroxybutanoyl-CoA = (3R)-3-hydroxybutanoyl-CoA [RHEA:21760]
  a (3E)-enoyl-CoA = a 4-saturated (2E)-enoyl-CoA [RHEA:45228]
  a (3Z)-enoyl-CoA = a 4-saturated (2E)-enoyl-CoA [RHEA:45900]
Other members. Genes: JCGZ_18016 (A0A067JVN0)
